A KEGG organism pathway
Organism: Streptomyces camelliae (Prokaryotes > Bacteria > Actinomycetota > Streptomyces)
Derived from the reference map by orthology, which does not show that the pathway is active here.

## Genes
O1G22_20855: peptidylprolyl isomerase [K03767; EC 5.2.1.8]
O1G22_28060: peptidylprolyl isomerase [K03767; EC 5.2.1.8]

Name of this pathway: Viral life cycle - HIV-1 - Streptomyces camelliae
KEGG pathway scaj03250
Class: Genetic Information Processing > Information processing in viruses
